Serotonin biosynthesis in Seriola lalandi dorsalis

Class: Aromatic compound metabolism. Proteins placed by automatic annotation (unreviewed entries).

Sub-pathway: serotonin from L-tryptophan
Step 1 of 2: tryptophan 5-monooxygenase (EC 1.14.16.4). Genes: ENSSLDG00000021917.1 (A0A3B4YJB4)
  (6R)-L-erythro-5,6,7,8-tetrahydrobiopterin + L-tryptophan + O2 = 5-hydroxy-L-tryptophan + (4aS,6R)-4a-hydroxy-L-erythro-5,6,7,8-tetrahydrobiopterin [RHEA:16709]
